Organism: Phyllostachys edulis
Source: MapMan bin assignment (PLAZA 5.0)

Steroid 22-alpha-hydroxylase (2):
PH02Gene32781, PH02Gene22805

Steroid 3-dehydrogenase (2):
PH02Gene32037, PH02Gene50071

Steroid 5-alpha-reductase (1):
PH02Gene11396

3-epi-6-deoxocathasterone 23-monooxygenase (2):
PH02Gene06327, PH02Gene08221

6-deoxocastasterone 6-oxidase (2):
PH02Gene43300, PH02Gene09813

MapMan bin: Phytohormone action > brassinosteroid > biosynthesis
Identifier: 11.3.1
Parent bin: Phytohormone action > brassinosteroid
Child terms with annotated genes: Phytohormone action > brassinosteroid > biosynthesis > steroid 22-alpha-hydroxylase (DWF4) (2); Phytohormone action > brassinosteroid > biosynthesis > steroid 3-dehydrogenase (CPD) (2); Phytohormone action > brassinosteroid > biosynthesis > steroid 5-alpha-reductase (DET2) (1); Phytohormone action > brassinosteroid > biosynthesis > 3-epi-6-deoxocathasterone 23-monooxygenase (2); Phytohormone action > brassinosteroid > biosynthesis > 6-deoxocastasterone 6-oxidase (BR6OX) (2)
